Sulfur metabolism - Trichoderma asperellum
KEGG pathway tasp00920
Organism: Trichoderma asperellum (Eukaryotes > Fungi > Ascomycetes > Sordariomycetes)
Projected from a reference pathway through KEGG orthologs, so not all of it need apply to this organism.
Class: Metabolism > Energy metabolism

## Assimilatory sulfate reduction, sulfate => H2S (module M00176, complete in this genome)
(1) Sulfate <=> Adenylyl sulfate. ATP + Sulfate <=> Diphosphate + Adenylyl sulfate (R00529, EC 2.7.7.4). Catalysed by sulfate adenylyltransferase: MET3 (36612803).
(2) Adenylyl sulfate => 3'-Phosphoadenylyl sulfate. ATP + Adenylyl sulfate <=> ADP + 3'-Phosphoadenylyl sulfate (R00509, EC 2.7.1.25). Catalysed by adenylylsulfate kinase: TrAFT101_007516 (36615207).
(3) 3'-Phosphoadenylyl sulfate => Sulfite. Thioredoxin + 3'-Phosphoadenylyl sulfate <=> Thioredoxin disulfide + Sulfite + Adenosine 3',5'-bisphosphate (R02021, EC 1.8.4.8). Catalysed by phosphoadenosine phosphosulfate reductase: TrAFT101_009909 (36608319).
(4) Sulfite <=> Hydrogen sulfide. Hydrogen sulfide + 3 NADP+ + 3 H2O <=> Sulfite + 3 NADPH + 3 H+ (R00858, EC 1.8.1.2). Catalysed by sulfite reductase (NADPH) flavoprotein alpha-component: TrAFT101_002809 (36615955); sulfite reductase (NADPH) hemoprotein beta-component: TrAFT101_005130 (36608666).

## Further reactions
* O-Acetyl-L-serine + Hydrogen sulfide => L-Cysteine. O-Acetyl-L-serine + Hydrogen sulfide <=> L-Cysteine + Acetate (R00897, EC 2.5.1.47). Catalysed by cysteine synthase: CYS12 (36608514), CYS17 (36611442), TrAFT101_008111 (36614931); O-acetylhomoserine/O-acetylserine sulfhydrylase: FUB7 (36607344), TrAFT101_004941 (36616628).
* 3'-Phosphoadenylyl sulfate => Adenylyl sulfate. 3'-Phosphoadenylyl sulfate + H2O <=> Adenylyl sulfate + Orthophosphate (R00508, EC 3.1.3.7). Catalysed by 3'(2'), 5'-bisphosphate nucleotidase: TrAFT101_004680 (36614192), TrAFT101_003739 (36615663), TrAFT101_001463 (36616068).
* Sulfite => Sulfate. Sulfite + Oxygen + H2O <=> Sulfate + Hydrogen peroxide (R00533, EC 1.8.3.1). Catalysed by sulfite oxidase: TrAFT101_006840 (36608964), TrAFT101_005429 (36612641).
* O-Succinyl-L-homoserine + Hydrogen sulfide => Succinate + L-Homocysteine. O-Succinyl-L-homoserine + Hydrogen sulfide <=> L-Homocysteine + Succinate (R01288, EC 2.5.1.48). Catalysed by cystathionine gamma-synthase: TrAFT101_005964 (36608585), TrAFT101_003318 (36618872), TrAFT101_008300 (36618919).
* Hydrogen sulfide => S-Sulfanylglutathione. Hydrogen sulfide + Glutathione + Quinone <=> S-Sulfanylglutathione + Hydroquinone (R11929, EC 1.8.5.8). Catalysed by eukaryotic sulfide quinone oxidoreductase: TrAFT101_011908 (36616915).
* Thiosulfate => Sulfite. Thiosulfate + Cyanide ion <=> Sulfite + Thiocyanate (R01931, EC 2.8.1.1). Catalysed by thiosulfate/3-mercaptopyruvate sulfurtransferase: TrAFT101_005311 (36612662).
* L-Homoserine => O-Succinyl-L-homoserine. Succinyl-CoA + L-Homoserine <=> CoA + O-Succinyl-L-homoserine (R01777, EC 2.3.1.46). Catalysed by homoserine O-acetyltransferase/O-succinyltransferase: TrAFT101_009721 (36616422).

## Modules complete in this genome
* Assimilatory sulfate reduction, sulfate => H2S (M00176)
